Myo-inositol biosynthesis in Cryptococcus floricola

Class: Polyol metabolism. Proteins placed by automatic annotation (unreviewed entries).

Sub-pathway: myo-inositol from D-glucose 6-phosphate
Step 1 of 2: inositol-3-phosphate synthase (EC 5.5.1.4). Genes: B9479_003507 (A0A5D3AZD0)
  D-glucose 6-phosphate = 1D-myo-inositol 3-phosphate [RHEA:10716]
Step 2 of 2: inositol-phosphate phosphatase (EC 3.1.3.25). Genes: B9479_004712 (A0A5D3AUR7), B9479_004059 (A0A5D3AY76)
  a myo-inositol phosphate + H2O = myo-inositol + phosphate [RHEA:24056]
